MapMan bin: Chromatin organisation > nucleosome remodeling > SWI/SNF chromatin remodeling complexes > plant-specific components > component G2481-1
Species: Trifolium pratense
Database: MapMan bin assignment (PLAZA 5.0)
Identifier: 12.4.1.3.2
Parent bin: Chromatin organisation > nucleosome remodeling > SWI/SNF chromatin remodeling complexes > plant-specific components

Genes assigned to this bin (2):
- TPR.G18122
- TPR.G37647
